Gut microbiome atlas model msp_1271: Butanoate metabolism
Organism: unclassified Ruminococcus (metagenomic species pangenome msp_1271)
4 reactions.
The model file names no subsystems; reactions are grouped by the subsystem or pathway that their identifiers have in BiGG, VMH, KEGG or MetaCyc, so a group may be only a fragment of its pathway.

1. 4-Hydroxybutanoate:NAD+ oxidoreductase, EC 1.1.1.61
   NADH + H+ + 4-Oxobutanoate → NAD + 4-Hydroxybutanoate  (cytosol)

2. acetyl-CoA: 4-hydroxybutanoate CoA transferase, EC 2.8.3.-
   Acetyl-CoA + 4-Hydroxybutanoate ⇌ Acetate + 4-Hydroxybutyryl-CoA  (cytosol)

3. 4-hydroxybutyryl-CoA dehydratase, EC 4.2.1.120
   4-Hydroxybutyryl-CoA ⇌ H2O + 3-Butenoyl-CoA  (cytosol)

4. Vinylacetyl-CoA delta3-delta2-isomerase, EC 5.3.3.3
   3-Butenoyl-CoA ⇌ Crotonyl-CoA  (cytosol)